L-threonine biosynthesis in Corynebacterium choanae

Class: Amino-acid biosynthesis. Proteins placed by automatic annotation (unreviewed entries).

Sub-pathway: L-threonine from L-aspartate
Step 1 of 5: aspartate kinase (EC 2.7.2.4). Genes: lysC (CCHOA_11080, A0A3G6J9Z4)
  L-aspartate + ATP = 4-phospho-L-aspartate + ADP [RHEA:23776]
Step 2 of 5: aspartate-semialdehyde dehydrogenase (EC 1.2.1.11). Genes: asd (CCHOA_11070, A0A3G6J8Z9)
  L-aspartate 4-semialdehyde + phosphate + NADP(+) = 4-phospho-L-aspartate + NADPH + H(+) [RHEA:24284]
Step 3 of 5: homoserine dehydrogenase (EC 1.1.1.3). Genes: hom (CCHOA_04485, A0A3G6J5D7)
  L-homoserine + NAD(+) = L-aspartate 4-semialdehyde + NADH + H(+) [RHEA:15757]
  L-homoserine + NADP(+) = L-aspartate 4-semialdehyde + NADPH + H(+) [RHEA:15761]
Step 4 of 5: homoserine kinase (EC 2.7.1.39). Genes: thrB (CCHOA_04490, A0A3G6J5T7)
  L-homoserine + ATP = O-phospho-L-homoserine + ADP + H(+) [RHEA:13985]
